TCA cycle VI (Helicobacter) in Chlorella ohadii
Subsystem of Chlorella Ohadii GEM (fayazsoleymani/c_ohadii_GEM), a genome-scale metabolic model of Chlorella ohadii. It holds 5 reactions and 10 genes.
The model file names no subsystems; reactions are grouped by the subsystem or pathway that their identifiers have in BiGG, VMH, KEGG or MetaCyc, so a group may be only a fragment of its pathway.

1. 1-18:3-2-18:2-monogalactosyldiacylglycerol desaturase (RXN-8369), EC 1.14.99.35
   1-18:3-2-18:2-monogalactosyldiacylglycerol + 2 Reduced-ferredoxins + 2 H+ + oxygen → 1-18:3-2-18:3-monogalactosyldiacylglycerol + 2 Oxidized-ferredoxins + 2 H2O  (thylakoidPlastid)
   Genes: KAI7841385.1

2. tRXN_C05759_mi_ch
   3-Oxotetradecanoyl-[acp] [mitochondrion] → 3-Oxotetradecanoyl-[acp] [chloroplast]

3. tRXN_GLYCEROL-3P_mi_ch
   sn-glycerol 3-phosphate [mitochondrion] → sn-glycerol 3-phosphate [chloroplast] Closed in the default model.

4. 3oxoacyl-acp synthase (c18:0) (R07762)
   Malonyl-[acyl-carrier protein] + hexadecanoyl-acp → 3-oxo-stearoyl-ACPs + Acyl-carrier protein + CO2  (cytoplasm)
   Genes: KAI7840743.1 or (KAI7839836.1 and KAI7841988.1) or KAI7838733.1 or KAI7840744.1 or KAI7836640.1 or KAI7844434.1 Closed in the default model.

5. serine hydroxymethyltransferase;5,10-methylenetetrahydrofolate:glycine hydroxymethyltransferase_cytoplasm (dRXN_GLYOHMETRANS-RXN_CYTOPLASM)
   L-serine + THF-GLU-N → glycine + METHYLENE-THF-GLU-N + H2O  (cytoplasm)
   Genes: KAI7836287.1 or KAI7844416.1 Closed in the default model.

Genes: KAI7841385.1, KAI7840743.1, KAI7839836.1, KAI7841988.1, KAI7838733.1, KAI7840744.1, KAI7836640.1, KAI7844434.1, KAI7836287.1, KAI7844416.1